MapMan bin: Amino acid metabolism > biosynthesis > glutamate family > glutamate-derived amino acids > proline > alternative pathway
Species: Avicennia marina
Database: MapMan bin assignment (PLAZA 5.0)
Identifier: 4.1.1.1.4.2
Parent bin: Amino acid metabolism > biosynthesis > glutamate family > glutamate-derived amino acids > proline
Child terms with annotated genes: Amino acid metabolism > biosynthesis > glutamate family > glutamate-derived amino acids > proline > alternative pathway > ornithine aminotransferase (1)

Amino acid metabolism > biosynthesis > glutamate family > glutamate-derived amino acids > proline > alternative pathway > ornithine aminotransferase (1):
- MSTRG.7501
